# Pentose and glucuronate interconversions - Acanthaster planci (crown-of-thorns starfish)
KEGG pathway aplc00040
Organism: Acanthaster planci (crown-of-thorns starfish) (Eukaryotes > Animals > other Deuterostomes > Echinoderms)
Projected from a reference pathway through KEGG orthologs, so not all of it need apply to this organism.
Class: Metabolism > Carbohydrate metabolism

Glucuronate pathway (uronate pathway) (module M00014, partly present):
1. UDP-glucose <=> UDP-glucuronate. UDP-glucose + H2O + 2 NAD+ <=> UDP-glucuronate + 2 NADH + 2 H+ (R00286, EC 1.1.1.22). Catalysed by UDPglucose 6-dehydrogenase: ugdh (110988687).
2. UDP-glucuronate <=> beta-D-Glucuronoside. UDP-glucuronate + ROH <=> UDP + beta-D-Glucuronoside (R01383, EC 2.4.1.17). Catalysed by glucuronosyltransferase: 110975133, 110975228, 110976681, 110979981, 110980136, 110980511, 110982212, 110982313, 110983396, 110983586, 110983587, 110983588, 110984075, 110984080, 110984567, 110985415, 110985492, 110988269, 110989002, 110990695.
3. beta-D-Glucuronoside => D-Glucuronate. H2O + beta-D-Glucuronoside <=> D-Glucuronate + Alcohol (R01478, EC 3.2.1.31). Catalysed by beta-glucuronidase: gusb (110976577).
4. D-Glucuronate <=> L-Gulonate. Reaction R01481. No gene is listed for this step.
5. L-Gulonate <=> 3-Dehydro-L-gulonate. L-Gulonate + NAD+ <=> 3-Dehydro-L-gulonate + NADH + H+ (R02640, EC 1.1.1.45). Catalysed by L-gulonate 3-dehydrogenase: 110981494, 110981535, 110981536.
6. 3-Dehydro-L-gulonate <=> L-Xylulose. 3-Dehydro-L-gulonate <=> L-Xylulose + CO2 (R01905, EC 4.1.1.34). Catalysed by dehydro-L-gulonate decarboxylase: c11orf54 (110977018).
7. L-Xylulose <=> Xylitol. Xylitol + NADP+ <=> L-Xylulose + NADPH + H+ (R01904, EC 1.1.1.10). Catalysed by L-xylulose reductase: 110981844.
8. Xylitol <=> D-Xylulose. Xylitol + NAD+ <=> D-Xylulose + NADH + H+ (R01896, EC 1.1.1.14). Catalysed by L-iditol 2-dehydrogenase: 110986784, 110986785.
9. D-Xylulose <=> D-Xylulose 5-phosphate. ATP + D-Xylulose <=> ADP + D-Xylulose 5-phosphate (R01639, EC 2.7.1.17). Catalysed by xylulokinase: xylb (110984175).

Further reactions:
  D-Glucose 1-phosphate => UDP-glucose. UTP + D-Glucose 1-phosphate <=> Diphosphate + UDP-glucose (R00289, EC 2.7.7.9). Catalysed by UTP--glucose-1-phosphate uridylyltransferase: ugp2 (110976728).
  D-Glucuronate <=> D-Glucuronate 1-phosphate. ATP + D-Glucuronate <=> ADP + D-Glucuronate 1-phosphate (R01476, EC 2.7.1.43). Catalysed by glucuronokinase: 110990394.
  D-Xylose => D-Xylonolactone. D-Xylose + NADP+ <=> D-Xylonolactone + NADPH + H+ (R01430, EC 1.1.1.179). Catalysed by dihydrodiol dehydrogenase / D-xylose 1-dehydrogenase (NADP): 110979612, 110982584, 110989501.
  D-Xylose <=> D-Xylulose (R01432, EC 5.3.1.5). Catalysed by xylose isomerase: 110978648.
  D-Ribulose 5-phosphate <=> D-Xylulose 5-phosphate (R01529, EC 5.1.3.1). Catalysed by ribulose-phosphate 3-epimerase: 110976881.
  D-Ribulose <=> D-Ribulose 5-phosphate. ATP + D-Ribulose <=> ADP + D-Ribulose 5-phosphate (R01526, EC 2.7.1.47). Catalysed by D-ribulokinase: fggy (110989637).
  D-Ribitol 5-phosphate <=> CDP-ribitol. CTP + D-Ribitol 5-phosphate <=> Diphosphate + CDP-ribitol (R02921, EC 2.7.7.40). Catalysed by D-ribitol-5-phosphate cytidylyltransferase: crppa (110986596).
